Tlcd4
Organism: Rattus norvegicus (translated from human by orthology)
Evidence: text mining, prediction, high-throughput screens or automatic expansion of pathway diagrams; not curated as such by hand
Identifier: D4AAE5

Text-mined or predicted regulation:
- Transcription factors without a cited paper, each regulates transcription of Tlcd4: A0A8I5ZMQ8, E2f4, Esr1, Foxa1, Hnf4a, Zfp263 [PAZAR, DoRothEA confidence D]; Egr1 [JASPAR, PAZAR, DoRothEA confidence C]; Gata1, Tal1 [ENCODE-proximal]